Pathway: Citrate cycle (TCA cycle) - Salipaludibacillus sp. LMS25
KEGG pathway slms00020
Organism: Salipaludibacillus sp. LMS25 (Prokaryotes > Bacteria > Bacilli > Salipaludibacillus)
Derived from the reference map by orthology, which does not show that the pathway is active here.
Class: Metabolism > Carbohydrate metabolism

The citrate cycle (TCA cycle, Krebs cycle) is an important aerobic pathway for the final steps of the oxidation of carbohydrates and fatty acids. The cycle starts with acetyl-CoA, the activated form of acetate, derived from glycolysis and pyruvate oxidation for carbohydrates and from beta oxidation of fatty acids. The two-carbon acetyl group in acetyl-CoA is transferred to the four-carbon compound of oxaloacetate to form the six-carbon compound of citrate. In a series of reactions two carbons in citrate are oxidized to CO2 and the reaction pathway supplies NADH for use in the oxidative phosphorylation and other metabolic processes. The pathway also supplies important precursor metabolites including 2-oxoglutarate. At the end of the cycle the remaining four-carbon part is transformed back to oxaloacetate. According to the genome sequence data, many organisms seem to lack genes for the full cycle, but contain genes for specific segments.

[Citrate cycle (TCA cycle, Krebs cycle) (module M00009, complete in this genome)]
(1) Acetyl-CoA + Oxaloacetate <=> Citrate. Citrate + CoA <=> Acetyl-CoA + H2O + Oxaloacetate (R00351, EC 2.3.3.1, 2.3.3.5). Catalysed by citrate synthase: citZ (MM221_03040), MM221_04050.
(2) Citrate <=> Isocitrate. Citrate <=> cis-Aconitate + H2O (R01325, EC 4.2.1.3). Catalysed by aconitate hydratase: acnA (MM221_20900). Then: Isocitrate <=> cis-Aconitate + H2O (R01900, EC 4.2.1.3). Catalysed by aconitate hydratase: acnA. Alternatively: Citrate <=> Isocitrate (R01324, EC 4.2.1.3). Catalysed by aconitate hydratase: acnA.
(3) Isocitrate => 2-Oxoglutarate. Isocitrate + NADP+ <=> Oxalosuccinate + NADPH + H+ (R01899, EC 1.1.1.42). Catalysed by isocitrate dehydrogenase: icd (MM221_03035). Then: Oxalosuccinate <=> 2-Oxoglutarate + CO2 (R00268, EC 1.1.1.42). Catalysed by isocitrate dehydrogenase: icd. Alternatively: Isocitrate + NADP+ <=> 2-Oxoglutarate + CO2 + NADPH + H+ (R00267, EC 1.1.1.42). Catalysed by isocitrate dehydrogenase: icd.
(4) 2-Oxoglutarate + Enzyme N6-(lipoyl)lysine => [Dihydrolipoyllysine-residue succinyltransferase] S-succinyldihydrolipoyllysine. 2-Oxoglutarate + Thiamin diphosphate <=> 3-Carboxy-1-hydroxypropyl-ThPP + CO2 (R00621, EC 1.2.4.2). Catalysed by 2-oxoglutarate dehydrogenase E1 component: MM221_19575. Then: 3-Carboxy-1-hydroxypropyl-ThPP + Enzyme N6-(lipoyl)lysine <=> [Dihydrolipoyllysine-residue succinyltransferase] S-succinyldihydrolipoyllysine + Thiamin diphosphate (R03316, EC 1.2.4.2). Catalysed by 2-oxoglutarate dehydrogenase E1 component: MM221_19575. Alternatively: 2-Oxoglutarate + Enzyme N6-(lipoyl)lysine <=> [Dihydrolipoyllysine-residue succinyltransferase] S-succinyldihydrolipoyllysine + CO2 (R01700, EC 1.2.4.2). Catalysed by 2-oxoglutarate dehydrogenase E1 component: MM221_19575.
(5) [Dihydrolipoyllysine-residue succinyltransferase] S-succinyldihydrolipoyllysine <=> Succinyl-CoA + Enzyme N6-(dihydrolipoyl)lysine. Succinyl-CoA + Enzyme N6-(dihydrolipoyl)lysine <=> CoA + [Dihydrolipoyllysine-residue succinyltransferase] S-succinyldihydrolipoyllysine (R02570, EC 2.3.1.61). Catalysed by 2-oxoglutarate dehydrogenase E2 component (dihydrolipoamide succinyltransferase): odhB (MM221_19580).
(6) Enzyme N6-(dihydrolipoyl)lysine <=> Enzyme N6-(lipoyl)lysine. Enzyme N6-(dihydrolipoyl)lysine + NAD+ <=> Enzyme N6-(lipoyl)lysine + NADH + H+ (R07618, EC 1.8.1.4). Catalysed by dihydrolipoyl dehydrogenase: lpdA (MM221_01185), lpdA (MM221_10225), lpdA (MM221_18415).
- Alternative to steps 4-5: 2-Oxoglutarate <=> Succinyl-CoA. 2 Reduced ferredoxin + Succinyl-CoA + CO2 + 2 H+ <=> 2 Oxidized ferredoxin + 2-Oxoglutarate + CoA (R01197, EC 1.2.7.11, 1.2.7.3). Catalysed by 2-oxoglutarate/2-oxoacid ferredoxin oxidoreductase subunit alpha: MM221_00015; 2-oxoglutarate/2-oxoacid ferredoxin oxidoreductase subunit beta: MM221_00010.
(7) Succinyl-CoA <=> Succinate. ATP + Succinate + CoA <=> ADP + Orthophosphate + Succinyl-CoA (R00405, EC 6.2.1.5). Catalysed by succinyl-CoA synthetase alpha subunit: sucD (MM221_00470); succinyl-CoA synthetase beta subunit: sucC (MM221_00475).
(8) Succinate <=> Fumarate. Quinone + Succinate <=> Hydroquinone + Fumarate (R02164, EC 1.3.5.1). Catalysed by succinate dehydrogenase flavoprotein subunit: sdhA (MM221_02790); succinate dehydrogenase iron-sulfur subunit: sdhB (MM221_02785), MM221_11580; succinate dehydrogenase cytochrome b subunit: MM221_02795, MM221_11585.
(9) Fumarate <=> (S)-Malate. (S)-Malate <=> Fumarate + H2O (R01082, EC 4.2.1.2). Catalysed by fumarate hydratase subunit alpha: MM221_11565; fumarate hydratase subunit beta: MM221_11570; fumarate hydratase, class II: MM221_10710, fumC (MM221_19520).
(10) (S)-Malate <=> Oxaloacetate. (S)-Malate + NAD+ <=> Oxaloacetate + NADH + H+ (R00342, EC 1.1.1.37). Catalysed by malate dehydrogenase: mdh (MM221_03030).

[Pyruvate oxidation, pyruvate => acetyl-CoA (module M00307, complete in this genome)]
(1) Pyruvate + Thiamin diphosphate => 2-(alpha-Hydroxyethyl)thiamine diphosphate. Pyruvate + Thiamin diphosphate <=> 2-(alpha-Hydroxyethyl)thiamine diphosphate + CO2 (R00014, EC 1.2.4.1). Catalysed by pyruvate dehydrogenase E1 component subunit alpha: pdhA (MM221_01200); pyruvate dehydrogenase E1 component subunit beta: MM221_01195.
(2) 2-(alpha-Hydroxyethyl)thiamine diphosphate + Enzyme N6-(lipoyl)lysine <=> [Dihydrolipoyllysine-residue acetyltransferase] S-acetyldihydrolipoyllysine + Thiamin diphosphate (R03270, EC 1.2.4.1). Catalysed by pyruvate dehydrogenase E1 component subunit alpha: pdhA; pyruvate dehydrogenase E1 component subunit beta: MM221_01195.
(3) [Dihydrolipoyllysine-residue acetyltransferase] S-acetyldihydrolipoyllysine <=> Acetyl-CoA + Enzyme N6-(dihydrolipoyl)lysine. Acetyl-CoA + Enzyme N6-(dihydrolipoyl)lysine <=> CoA + [Dihydrolipoyllysine-residue acetyltransferase] S-acetyldihydrolipoyllysine (R02569, EC 2.3.1.12). Catalysed by pyruvate dehydrogenase E2 component (dihydrolipoyllysine-residue acetyltransferase): MM221_01190.
- Alternative to steps 1-3: Pyruvate => Acetyl-CoA. Pyruvate + CoA + NAD+ <=> Acetyl-CoA + CO2 + NADH + H+ (R00209, EC 1.2.1.104). Catalysed by pyruvate dehydrogenase E1 component subunit alpha: pdhA; pyruvate dehydrogenase E1 component subunit beta: MM221_01195; dihydrolipoyl dehydrogenase: lpdA; pyruvate dehydrogenase E2 component (dihydrolipoyllysine-residue acetyltransferase): MM221_01190. Alternatively: 2 Reduced ferredoxin + Acetyl-CoA + CO2 + 2 H+ <=> 2 Oxidized ferredoxin + Pyruvate + CoA (R01196, EC 1.2.7.1, 1.2.7.11). Catalysed by pyruvate ferredoxin oxidoreductase alpha subunit: MM221_20765; pyruvate ferredoxin oxidoreductase gamma subunit: MM221_20760; 2-oxoglutarate/2-oxoacid ferredoxin oxidoreductase subunit alpha: MM221_00015; 2-oxoglutarate/2-oxoacid ferredoxin oxidoreductase subunit beta: MM221_00010.
(4) Enzyme N6-(dihydrolipoyl)lysine <=> Enzyme N6-(lipoyl)lysine. Reaction R07618 (lpdA), as in step 6 of module M00009.

[Further reactions]
- Oxaloacetate => Phosphoenolpyruvate. ATP + Oxaloacetate <=> ADP + Phosphoenolpyruvate + CO2 (R00341, EC 4.1.1.49). Catalysed by phosphoenolpyruvate carboxykinase (ATP): pckA (MM221_03560).

[Compounds on the reference map, across all species]
Pyruvate; Acetyl-CoA; 2-Oxoglutarate; Oxaloacetate; Succinate; Thiamin diphosphate; Phosphoenolpyruvate; Succinyl-CoA; Fumarate; (S)-Malate; Citrate; Isocitrate; cis-Aconitate; 2-(alpha-Hydroxyethyl)thiamine diphosphate; Oxalosuccinate; 3-Carboxy-1-hydroxypropyl-ThPP; Enzyme N6-(lipoyl)lysine; Enzyme N6-(dihydrolipoyl)lysine; [Dihydrolipoyllysine-residue succinyltransferase] S-succinyldihydrolipoyllysine; [Dihydrolipoyllysine-residue acetyltransferase] S-acetyldihydrolipoyllysine

[Modules complete in this genome]
- Citrate cycle, first carbon oxidation, oxaloacetate => 2-oxoglutarate (M00010)
- Citrate cycle, second carbon oxidation, 2-oxoglutarate => oxaloacetate (M00011)
- Gluconeogenesis, oxaloacetate => fructose-6P (M00003)
- Citrate cycle (TCA cycle, Krebs cycle) (M00009)
- Pyruvate oxidation, pyruvate => acetyl-CoA (M00307)

[Related pathways]
- Glycolysis / Gluconeogenesis; Ascorbate and aldarate metabolism; Fatty acid biosynthesis; Fatty acid degradation; Oxidative phosphorylation; Arginine biosynthesis; Alanine, aspartate and glutamate metabolism; Valine, leucine and isoleucine degradation; Tyrosine metabolism; D-Amino acid metabolism; Glyoxylate and dicarboxylate metabolism
